Citric acid cycle in Selenomonas ruminantium AC2024
Subsystem of AGORA2 Selenomonas ruminantium AC2024, a genome-scale metabolic model of Selenomonas ruminantium AC2024, version 2.01. It holds 13 reactions and 17 genes.

1. Oxaloacetate synthase, reversible, EC 2.3.3.1, 2.3.3.3, 4.1.3.7
   Citrate + CoA + H+ <-> Acetyl-CoA + H2O + Oxaloacetate  (cytosol)
   Genes: g.242786.CDS.1086

2. Malate Dehydrogenase, EC 1.1.1.299, 1.1.1.37
   L-malate + NAD+ <-> H+ + NADH + Oxaloacetate  (cytosol)
   Genes: g.242786.CDS.1416 or g.242786.CDS.1416

3. ITP oxaloacetate carboxy lyase adding ITP phosphoenolpyruvate forming, irreversible
   ITP(3-) + Oxaloacetate -> CO2 + IDP(3-) + Phosphoenolpyruvate  (cytosol)
   Genes: g.242786.CDS.2307

4. phosphoenolpyruvate carboxykinase, EC 4.1.1.49
   ATP + Oxaloacetate <-> ADP + CO2 + Phosphoenolpyruvate  (cytosol)
   Genes: g.242786.CDS.1368

5. succinate dehyrdogenase, EC 1.3.99.1
   FADH2 + Ubiquinone-8 <-> FAD + Ubiquinol-8  (cytosol)
   Genes: ((g.242786.CDS.2235 or g.242786.CDS.418) and (g.242786.CDS.2354 or g.242786.CDS.0)) or g.242786.CDS.531

6. fumarate reductase, EC 1.3.99.1
   Fumarate + Menaquinol 8 -> Menaquinone 8 + Succinate  (cytosol)
   Genes: (g.242786.CDS.418 or g.242786.CDS.2235) or (g.242786.CDS.531 and unknown genes or ((g.242786.CDS.0 or g.242786.CDS.2354) and (g.242786.CDS.418 or g.242786.CDS.2235))

7. succinate dehydrogenase, EC 1.3.5.2
   FAD + Succinate <-> FADH2 + Fumarate  (cytosol)
   Genes: (g.242786.CDS.2354 or g.242786.CDS.0) and g.242786.CDS.531 and (g.242786.CDS.2235 or g.242786.CDS.418)

8. fumarate reductase, EC 1.3.99.1
   2-Demethylmenaquinol 8 + Fumarate -> 2-Demethylmenaquinone 8 + Succinate  (cytosol)
   Genes: (g.242786.CDS.418 or g.242786.CDS.2235) or unknown genes and g.242786.CDS.531 and unknown genes or ((g.242786.CDS.418 or g.242786.CDS.2235) and (g.242786.CDS.0 or g.242786.CDS.2354))

9. succinate dehydrogenase (irreversible), EC 1.3.5.2
   Ubiquinone-8 + Succinate -> Fumarate + Ubiquinol-8  (cytosol)
   Genes: (g.242786.CDS.2235 or g.242786.CDS.418) or unknown genes and g.242786.CDS.531) or ((g.242786.CDS.2354 or g.242786.CDS.0) and (g.242786.CDS.2235 or g.242786.CDS.418))

10. fumarate reductase, EC 1.3.99.1
   Fumarate + Ubiquinol-8 -> Ubiquinone-8 + Succinate  (cytosol)

11. succinyl-CoA synthetase (ADP-forming), EC 6.2.1.5
   ATP + CoA + Succinate <-> ADP + phosphate + Succinyl-CoA  (cytosol)
   Genes: g.242786.CDS.892 and g.242786.CDS.319

12. 2-oxoglutarate synthase (rev), EC 1.2.7.3
   CO2 + Reduced ferredoxin + Succinyl-CoA <-> 2-Oxoglutarate + CoA + Oxidized ferredoxin + H+  (cytosol)
   Genes: g.242786.CDS.597 or g.242786.CDS.111 or g.242786.CDS.164 or g.242786.CDS.869

13. Fumarase, EC 4.2.1.2
   Fumarate + H2O <-> L-malate  (cytosol)
   Genes: g.242786.CDS.539 or g.242786.CDS.606